EIF5A hypusination in Steccherinum ochraceum

Class: Protein modification. Proteins placed by automatic annotation (unreviewed entries).

Member: deoxyhypusine monooxygenase (EC 1.14.99.29). Genes: LIA1 (EIP91_001195, A0A4V2MXP1)
  [eIF5A protein]-deoxyhypusine + AH2 + O2 = [eIF5A protein]-hypusine + A + H2O [RHEA:14101]
